Propanoyl-CoA degradation in Leptomonas pyrrhocoris

Class: Metabolic intermediate metabolism. Proteins placed by automatic annotation (unreviewed entries).

Sub-pathway: succinyl-CoA from propanoyl-CoA
Step 1 of 3: propionyl-CoA carboxylase (EC 6.4.1.3). Genes: ABB37_10091 (A0A0N0DQD9)
  propanoyl-CoA + hydrogencarbonate + ATP = (S)-methylmalonyl-CoA + ADP + phosphate + H(+) [RHEA:23720]
